# Taurine and hypotaurine metabolism - Acidimicrobium ferrooxidans
KEGG pathway afo00430
Organism: Acidimicrobium ferrooxidans (Prokaryotes > Bacteria > Actinomycetota > Acidimicrobium)
Projected from a reference pathway through KEGG orthologs, so not all of it need apply to this organism.
Class: Metabolism > Metabolism of other amino acids

[Reactions]
* L-Cysteate => Taurine. L-Cysteate <=> Taurine + CO2 (R01682, EC 4.1.1.15). Catalysed by glutamate decarboxylase: Afer_1640.
* L-Glutamate => 2-Oxoglutarate. L-Glutamate + NAD+ + H2O <=> 2-Oxoglutarate + Ammonia + NADH + H+ (R00243, EC 1.4.1.2). Catalysed by glutamate dehydrogenase: Afer_0272.
* Taurine => 5-L-Glutamyl-taurine. (5-L-Glutamyl)-peptide + Taurine <=> Peptide + 5-L-Glutamyl-taurine (R01687, EC 2.3.2.2). Catalysed by gamma-glutamyltranspeptidase / glutathione hydrolase: Afer_0697.
* L-Alanine <=> Pyruvate. L-Alanine + NAD+ + H2O <=> Pyruvate + Ammonia + NADH + H+ (R00396, EC 1.4.1.1). Catalysed by alanine dehydrogenase: Afer_0698.
* 3-Sulfino-L-alanine => Hypotaurine. 3-Sulfino-L-alanine <=> Hypotaurine + CO2 (R02466, EC 4.1.1.15). Catalysed by glutamate decarboxylase: Afer_1640.

[Compounds on the reference map, across all species]
Pyruvate; Acetyl-CoA; L-Glutamate; 2-Oxoglutarate; Acetate; L-Alanine; Acetaldehyde; Sulfite; L-Cysteine; Acetyl phosphate; Taurine; L-Cysteate; Hypotaurine; Sulfoacetaldehyde; 3-Sulfino-L-alanine; Cysteamine; Taurocyamine; N-Phosphotaurocyamine; Taurocholate; 2-Hydroxyethanesulfonate; 5-L-Glutamyl-taurine; Aminoacetaldehyde; Sulfoacetate; Sulfoacetyl-CoA

[Related pathways]
* Cysteine and methionine metabolism; Cyanoamino acid metabolism; Glutathione metabolism; Pyruvate metabolism; Sulfur metabolism
